Organism: Portunus trituberculatus. Proteins placed by automatic annotation (unreviewed entries).

Sub-pathway: GDP-L-fucose from GDP-alpha-D-mannose
Step 1 of 2: GDP-mannose 4,6-dehydratase (EC 4.2.1.47). Genes: GMDS_1 (E2C01_014478, A0A5B7DJB2)
  GDP-alpha-D-mannose = GDP-4-dehydro-alpha-D-rhamnose + H2O [RHEA:23820]

Not placed at a step:
Other members. Genes: TSTA3_0 (E2C01_011566, A0A5B7DBI0), Gmd (E2C01_076557, A0A5B7IMD0), GMDS_0 (E2C01_082855, A0A5B7J068)

Pathway: GDP-L-fucose biosynthesis via de novo pathway (nucleotide-sugar biosynthesis) in Portunus trituberculatus.
